Pathway: beta-Alanine metabolism - Humibacter sp. BT305
KEGG pathway hum00410
Organism: Humibacter sp. BT305 (Prokaryotes > Bacteria > Actinomycetota > Humibacter)
Genes are placed on KEGG's reference pathway by orthology. The organism may not use every step.
Class: Metabolism > Metabolism of other amino acids

Reactions
* Propanoyl-CoA <=> Propenoyl-CoA. Propanoyl-CoA + Oxygen <=> Propenoyl-CoA + Hydrogen peroxide (R12356, EC 1.3.3.6). Catalysed by acyl-CoA oxidase: DVJ78_17355.
* 3-Oxopropanoate => Acetyl-CoA. 3-Oxopropanoate + CoA + NAD+ <=> Acetyl-CoA + CO2 + NADH + H+ (R00705, EC 1.2.1.18, 1.2.1.27). Catalysed by malonate-semialdehyde dehydrogenase (acetylating) / methylmalonate-semialdehyde dehydrogenase: mmsA (DVJ78_09745).
* 3-Oxopropanoate => Acetyl-CoA. 3-Oxopropanoate + CoA + NADP+ <=> Acetyl-CoA + CO2 + NADPH + H+ (R00706, EC 1.2.1.18). Catalysed by malonate-semialdehyde dehydrogenase (acetylating) / methylmalonate-semialdehyde dehydrogenase: mmsA.
* beta-Alanine <=> 3-Oxopropanoate. beta-Alanine + 2-Oxoglutarate <=> 3-Oxopropanoate + L-Glutamate (R00908, EC 2.6.1.19, 2.6.1.55). Catalysed by 4-aminobutyrate aminotransferase / (S)-3-amino-2-methylpropionate transaminase / 5-aminovalerate transaminase: DVJ78_05955, gabT (DVJ78_13265), gabT (DVJ78_03865); taurine---2-oxoglutarate transaminase: DVJ78_09050.
* beta-Alanine => Pantothenate. ATP + (R)-Pantoate + beta-Alanine <=> AMP + Diphosphate + Pantothenate (R02473, EC 6.3.2.1). Catalysed by pantoate--beta-alanine ligase: DVJ78_16700.
* 5,6-Dihydrouracil <=> 3-Ureidopropionate. 5,6-Dihydrouracil + H2O <=> 3-Ureidopropionate (R02269, EC 3.5.2.2). Catalysed by dihydropyrimidinase: hydA (DVJ78_09020).
* 3-Ureidopropionate <=> beta-Alanine. 3-Ureidopropionate + H2O <=> beta-Alanine + CO2 + Ammonia (R00905, EC 3.5.1.6). Catalysed by beta-ureidopropionase: DVJ78_09015.
* 3-Aminopropanal => beta-Alanine. 3-Aminopropanal + NAD+ + H2O <=> beta-Alanine + NADH + H+ (R00904, EC 1.2.1.3). Catalysed by aldehyde dehydrogenase (NAD+): DVJ78_10730.
* 4-Aminobutyraldehyde => 4-Aminobutanoate. 4-Aminobutyraldehyde + NAD+ + H2O <=> 4-Aminobutanoate + NADH + H+ (R02549, EC 1.2.1.3). Catalysed by aldehyde dehydrogenase (NAD+): DVJ78_10730.
